Others in Citrobacter amalonaticus YG6
Subsystem of AGORA2 Citrobacter amalonaticus YG6, a genome-scale metabolic model of Citrobacter amalonaticus YG6, version 2.01. It holds 5 reactions and 6 genes.

1. Carnityl-CoA dehydratse, EC 4.2.1.149
   L-Carnitinyl-CoA ⇌ crotonobetainyl-CoA + Water  (cytosol)
   Genes: Citrobacter_amalonaticus_YG6__.RAST.CDS.3507

2. 2,3-dihydroxybenzoate adenylate synthase, EC 2.7.7.58
   2,3-Dihydroxybenzoate + ATP + proton → (2,3-Dihydroxybenzoyl)adenylate + Diphosphate  (cytosol)
   Genes: Citrobacter_amalonaticus_YG6__.RAST.CDS.1998

3. NADPH protein-disulfide oxidoreductase
   Nicotinamide adenine dinucleotide phosphate + Protein dithiol ⇌ proton + Nicotinamide adenine dinucleotide phosphate - reduced + Protein disulfide  (cytosol)
   Genes: Citrobacter_amalonaticus_YG6__.RAST.CDS.855

4. Tricarballylate oxidase
   Ubiquinone-8 + Tricarballylate → cis-Aconitate + Ubiquinol-8  (cytosol)
   Genes: Citrobacter_amalonaticus_YG6__.RAST.CDS.2070 and Citrobacter_amalonaticus_YG6__.RAST.CDS.2071

5. Peptide-methionine thioredoxin-disulfide S-oxidoreductase
   Water + Peptide-L-methionine + Oxidized thioredoxin ⇌ Peptide-L-methionine (R)-S-oxide + Reduced thioredoxin  (cytosol)
   Genes: Citrobacter_amalonaticus_YG6__.RAST.CDS.2648

Genes: Citrobacter_amalonaticus_YG6__.RAST.CDS.3507, Citrobacter_amalonaticus_YG6__.RAST.CDS.1998, Citrobacter_amalonaticus_YG6__.RAST.CDS.855, Citrobacter_amalonaticus_YG6__.RAST.CDS.2070, Citrobacter_amalonaticus_YG6__.RAST.CDS.2071, Citrobacter_amalonaticus_YG6__.RAST.CDS.2648